Target: A0A8I6GA83
Organism: Rattus norvegicus (translated from human by orthology)
Identifier: A0A8I6GA83

Regulation collected from pathway and interaction resources:
- A6J4J4 acts on A0A8I6GA83 [HPRD, PhosphoPoint; PMID 11238919]
- A0A0G2JSI8 regulates transcription of A0A8I6GA83 [HTRIdb; PMID 20610535]
- Foxp3 regulates transcription of A0A8I6GA83 [HTRIdb; PMID 20554955]
- Binding partners, no direction known: A6K799 [HPRD, SPIKE; PMID 15231747, 17145710]